NAD metabolism in Bacteroides intestinalis 341 DSM 17393
Subsystem of AGORA2 Bacteroides intestinalis 341 DSM 17393, a genome-scale metabolic model of Bacteroides intestinalis 341 DSM 17393, version 2.01. It holds 16 reactions and 14 genes.

reaction | equation | compartment | EC | gene rule | PMID
L-aspartate oxidase | L-aspartate + H2O + O2 -> Hydrogen peroxide + Ammonium + Oxaloacetate | cytosol | 1.4.3.16 | 471870.8.peg.999 | -
L-aspartate oxidase | L-aspartate + O2 -> Hydrogen peroxide + H+ + Iminoaspartate | cytosol | 1.4.3.16 | 471870.8.999.peg | -
quinolinate synthase | Dihydroxyacetone phosphate + Iminoaspartate -> 2 H2O + phosphate + quinolinate(2-) | cytosol | 4.1.99.- | 471870.8.1054.peg | -
Nicotinate-Nucleotide Diphosphorylase (Carboxylating) | 2 H+ + 5-Phospho-alpha-D-ribose 1-diphosphate + quinolinate(2-) -> CO2 + Nicotinate D-ribonucleotide + Diphosphate | cytosol | 2.4.2.19 | 471870.8.3219.peg | -
Nicotinate-Nucleotide Adenylyltransferase | ATP + H+ + Nicotinate D-ribonucleotide -> Deamino-NAD+ + Diphosphate | cytosol | 2.7.7.1, 2.7.7.18 | 471870.8.4654.peg | -
NAD synthase (nh3) | ATP + Deamino-NAD+ + Ammonium -> AMP + H+ + NAD+ + Diphosphate | cytosol | 6.3.1.5, 6.3.5.1 | 471870.8.2648.peg | -
NAD Synthase (Glutamine-Hydrolysing) | ATP + Deamino-NAD+ + L-glutamine + H2O -> AMP + L-glutamate + H+ + NAD+ + Diphosphate | cytosol | 6.3.5.1 | 471870.8.peg.2648 | -
Nicotinate-nucleotide dimethylbenzimidazole phosphoribosyltransferase | 5,6-Dimethylbenzimidazole + Nicotinate D-ribonucleotide -> N1-(5-Phospho-alpha-D-ribosyl)-5,6-dimethylbenzimidazole + H+ + Nicotinate | cytosol | 2.4.2.21 | 471870.8.peg.2201 | -
nucleotide phosphatase | H+ + Nicotinate + alpha-D-Ribose 1-phosphate <-> Nicotinate D-ribonucleoside + phosphate | cytosol | 2.4.2.1 | 471870.8.peg.3100 or 471870.8.peg.3712 | -
Nicotinate D-Ribonucleoside Kinase | ATP + Nicotinate D-ribonucleoside -> ADP + H+ + Nicotinate D-ribonucleotide | cytosol | 2.7.1.173 | - | -
Nicotinate D-Ribonucleotide Phosphohydrolase | H2O + Nicotinate D-ribonucleotide -> Nicotinate D-ribonucleoside + phosphate | cytosol | 3.1.3.-, 3.1.3.5 | 471870.8.peg.2500 or (471870.8.peg.514 and 471870.8.peg.515) | -
L-aspartate oxidase | L-aspartate + FMN -> Reduced FMN + H+ + Iminoaspartate | cytosol | 1.4.3.16 | 471870.8.peg.999 | -
NAD Kinase | ATP + NAD+ -> ADP + H+ + NADP+ | cytosol | 2.7.1.23 | 471870.8.peg.107 | -
NAD kinase (dTTP) | dTTP + NAD+ -> dTDP + H+ + NADP+ | cytosol | 2.7.1.23 | 471870.8.peg.107 | -
Purine-Nucleoside Phosphorylase | phosphate + N-Ribosylnicotinamide <-> H+ + Nicotinamide + alpha-D-Ribose 1-phosphate | cytosol | 2.4.2.-, 2.4.2.1 | 471870.8.peg.3100 or 471870.8.peg.3712 | -
nicotinamidase | H2O + Nicotinamide -> Nicotinate + Ammonium | cytosol | 3.5.1.19 | - | -

Genes: 471870.8.peg.999, 471870.8.999.peg, 471870.8.peg.107, 471870.8.2648.peg, 471870.8.peg.2648, 471870.8.4654.peg, 471870.8.peg.2201, 471870.8.3219.peg, 471870.8.peg.3100, 471870.8.peg.3712, 471870.8.peg.2500, 471870.8.peg.514, 471870.8.peg.515, 471870.8.1054.peg